One subsystem of EMBL GEMs Geodermatophilus telluris DSM 45421, a genome-scale metabolic model of Geodermatophilus telluris DSM 45421: 6 reactions and 5 genes.
The model file names no subsystems; reactions are grouped by the subsystem or pathway that their identifiers have in BiGG, VMH, KEGG or MetaCyc, so a group may be only a fragment of its pathway.

1. 4 hydroxyphenylacetate 3 monooxygenase FADH2, EC 1.14.14.9
   FADH2 + O2 + 4-Hydroxyphenylacetate -> FAD + H2O + 3-4-Dihydroxyphenylacetate  (cytosol)
   Genes: WP_091368393.1

2. 3 4 dihydroxyphenylacetate 2 3 dioxygenase, EC 1.13.11.15
   O2 + 3-4-Dihydroxyphenylacetate -> H+ + 2-Hydroxy-5-carboxymethylmuconate-Semialdehyde  (cytosol)

3. 4 hydroxyphenylacetate 3 monooxygenase nadh, EC 1.14.14.9
   H+ + NADH + O2 + 4-Hydroxyphenylacetate -> H2O + NAD+ + 3-4-Dihydroxyphenylacetate  (cytosol)
   Genes: WP_091368388.1 or WP_091368393.1

4. 5 carboxy 2 oxohept 3 enedioate decarboxylation
   H+ + 5-Carboxy-2-oxohept-3-enedioate -> CO2 + 2-Hydroxyhepta-2-4-dienedioate  (cytosol)
   Genes: WP_091362407.1

5. 2hh24dd hydratase
   H2O + 2-Hydroxyhepta-2-4-dienedioate -> 4-Hydroxy-2-ketopimelate  (cytosol)
   Genes: WP_091366136.1

6. 4h2kpi Lyase, EC 4.1.2.52
   4-Hydroxy-2-ketopimelate -> Pyruvate + Succinic semialdehyde  (cytosol)
   Genes: WP_091368736.1

Genes: WP_091366136.1, WP_091368736.1, WP_091368393.1, WP_091368388.1, WP_091362407.1

Subsystem: 4 hydroxyphenylacetate catabolism